Pyridoxal 5'-phosphate salvage in Vibrio ezurae NBRC 102218

Class: Cofactor metabolism. Proteins placed by automatic annotation (unreviewed entries).

Sub-pathway: pyridoxal 5'-phosphate from pyridoxine 5'-phosphate
Step 1 of 1: pyridoxal 5'-phosphate synthase (EC 1.4.3.5). Genes: pdxH (VEZ01S_40_00120, U3B4B1)
  pyridoxine 5'-phosphate + O2 = pyridoxal 5'-phosphate + H2O2 [RHEA:15149]
  pyridoxamine 5'-phosphate + O2 + H2O = pyridoxal 5'-phosphate + H2O2 + NH4(+) [RHEA:15817]
